AGORA2 Brevibacterium casei S18: genome-scale metabolic model of Brevibacterium casei S18 (version 2.01)
AGORA2 reconstructs the metabolism of human-associated microbes: drafts from KBase/ModelSEED refined with the DEMETER pipeline (Heinken et al. 2023, PMID 36658342).

The model has 1344 reactions, 1182 metabolites and 971 genes. Metabolites by compartment: cytosol 1052, extracellular space 130.

Subsystems (reactions, genes):
- Transport, extracellular: 150, 113
- Exchange/demand reaction: 147, 101
- Glycerophospholipid metabolism: 131, 24
- Fatty acid synthesis: 128, 41
- Nucleotide interconversion: 64, 42
- Valine, leucine, and isoleucine metabolism: 43, 47
- Cell wall biosynthesis: 38, 21
- Glycolysis/gluconeogenesis: 28, 44
- Folate metabolism: 26, 27
- Methionine and cysteine metabolism: 25, 26
- Arginine and proline metabolism: 24, 30
- Glycine, serine, alanine, and threonine metabolism: 24, 41
- Citric acid cycle: 20, 21
- Peptide metabolism: 18, 6
- NAD metabolism: 18, 16
- Histidine metabolism: 17, 24
- Terpenoid backbone biosynthesis: 17, 10
- Pentose phosphate pathway: 17, 15
- Purine catabolism: 15, 18
- Pyruvate metabolism: 15, 25
- Thiamine metabolism: 14, 17
- Reactions with no subsystem: 14, 29
- Pyrimidine catabolism: 14, 9
- Vitamin B6 metabolism: 13, 17
- Tryptophan metabolism: 13, 22
- Aminosugar metabolism: 13, 13
- Ubiquinone and other terpenoid-quinone biosynthesis: 13, 12
- Vitamin B2 metabolism: 13, 17
- Pyrimidine synthesis: 13, 15
- CoA synthesis: 12, 11
- Propanoate metabolism: 12, 20
- Lysine metabolism: 12, 13
- Glutamate metabolism: 12, 16
- Phenylalanine metabolism: 12, 18
- Glyoxylate and dicarboxylate metabolism: 12, 20
- Inositol phosphate metabolism: 11, 9
- Butanoate metabolism: 11, 19
- Fatty acid oxidation: 11, 9
- Purine synthesis: 11, 11
- Tyrosine metabolism: 10, 22
- Vitamin B12 metabolism: 10, 6
- Alanine and aspartate metabolism: 10, 15
- Heme synthesis: 10, 10
- Fructose and mannose metabolism: 9, 10
- Benzoate degradation: 7, 11
- Urea cycle: 7, 8
- Sulfur metabolism: 7, 11
- Biotin metabolism: 6, 5
- Beta-alanine metabolism: 5, 12
- Glutathione metabolism: 5, 8
- Pentose and glucuronate interconversions: 5, 7
- Cholesterol metabolism: 5, 5
- Starch and sucrose metabolism: 5, 7
- Unassigned: 5, 4
- Nucleotide salvage pathway: 4, 4
- Galactose metabolism: 3, 3
- Selenoamino acid metabolism: 3, 4
- ROS detoxification: 3, 7
- Oxidative phosphorylation: 2, 5
- Drug metabolism: 2, 2
- Tetrahydrobiopterin metabolism: 2, 2
- Miscellaneous: 2, 4
- Squalene and cholesterol synthesis: 2, 3
- Nitrogen metabolism: 2, 1
- Bile acid synthesis: 2, 7
- Aminobenzoate degradation: 1, 1
- tRNA Charging: 1, 1
- Biosynthesis of siderophore group nonribosomal peptides: 1, 2
- Lipopolysaccharide biosynthesis: 1, 1
- Taurine and hypotaurine metabolism: 1, 1
- Vitamin A metabolism: 1, 6
- Lipoate metabolism: 1, 2
- Steroid metabolism: 1, 1
- Others: 1, 1
- CoA catabolism: 1, 1

Biomass reaction biomass494: 0.0030965 10-Formyltetrahydrofolate + 0.0030965 2-Demethylmenaquinone 8 + 0.0030965 5-Methyltetrahydrofolate + 0.0030965 acyl carrier protein + 0.025011 Peptidoglycan polymer (n subunits) + 0.0030965 Adenosylcobalamin + 0.42793 L-alanine + 0.0030965 S-Adenosyl-L-methionine + 0.2467 L-arginine + 0.20083 L-asparagine + 0.20083 L-aspartate + 40.1102 ATP + 0.0030965 calcium(2+) + 0.0030965 Chloride + 0.010648 cardiolipin (tetraoctadecanoyl, n-C18:0) + 0.010648 cardiolipin (14-methyl-hexadecanoyl, anteiso-C17) + 0.010648 cardiolipin (15-methyl-hexadecanoyl, iso-C17) + 0.0030965 Coenzyme A + 0.0030965 Co2+ + 0.084104 CTP + 0.0030965 Cu2+ + 0.076146 L-cysteine + 0.010211 dATP + 0.021824 dCTP + 0.021824 dGTP + DNA replication + 0.010211 dTTP + 0.0030965 Flavin adenine dinucleotide oxidized + 0.0030965 Fe2+ + 0.0030965 Fe3+ + 0.21909 L-glutamine + 0.21909 L-glutamate + 0.50987 Glycine + 0.001806 glycerol teichoic acid (n=45), linked, unsubstituted + 0.001806 glycerol teichoic acid (n=45), linked, D-ala substituted + 0.001806 glycerol teichoic acid (n=45), linked, glucose substituted + 0.0030965 Reduced glutathione + 0.13541 GTP + 35.5403 Water + 0.079264 L-histidine + 0.2418 L-isoleucine + 0.0030965 potassium + 0.37539 L-leucine + 0.28544 L-lysine + 0.1278 L-methionine + 0.0030965 magnesium + 0.0030965 Mn2+ + 0.0030965 Menaquinone 8 + 0.0030965 Nicotinamide adenine dinucleotide + 0.0030965 Nicotinamide adenine dinucleotide phosphate + 0.010648 phosphatidylethanolamine (dioctadecanoyl, n-C18:0) + 0.010648 Phosphatidylethanolamine (14-methyl-hexadecanoyl, anteiso-C17) + 0.010648 Phosphatidylethanolamine (15-methyl-hexadecanoyl, iso-C17) + 0.010648 Phosphatidylglycerol (dioctadecanoyl, n-C18:0) + 0.010648 Phosphatidylglycerol (14-methyl-hexadecanoyl, anteiso-C17) + 0.010648 Phosphatidylglycerol (15-methyl-hexadecanoyl, iso-C17) + 0.15452 L-phenylalanine + 0.0030965 Protoheme + 0.18435 L-proline + Protein biosynthesis + 0.0030965 Putrescine + 0.0030965 Pyridoxal 5-phosphate + 0.0030965 Ubiquinone-8 + 0.0030965 Riboflavin + RNA transcription + 0.17946 L-serine + 0.0030965 Siroheme + 0.0030965 sulfate + 0.0030965 Spermidine + 0.001885 minor teichoic acid (acetylgalactosamine glucose phosphate, n=30) + 0.0030965 5,6,7,8-Tetrahydrofolate + 0.0030965 Thiamine diphosphate + 0.21107 L-threonine + 0.047202 L-tryptophan + 0.12068 L-tyrosine + 0.025011 Undecaprenyl diphosphate + 0.001806 UDP-D-glucuronate + 0.090832 UTP + 0.35223 L-valine + 0.0030965 Zinc => 0.025011 Peptidoglycan polymer (n-1 subunits) + 40 ADP + 0.0030965 apoprotein + Produced biomass + 0.0030965 Cobinamide + 0.0030965 5,6-Dimethylbenzimidazole + 40 proton + 39.9969 hydrogenphosphate + 0.48459 Diphosphate